Organism: Malus domestica
Source: MapMan bin assignment (PLAZA 5.0)

Genes assigned to this bin (19):
MD01G1055300, MD04G1122600, MD06G1079800, MD10G1184500, MD10G1123400, MD05G1197900, MD03G1098000, MD03G1097900, MD14G1101700, MD11G1144400, MD07G1191800, MD07G1269800, MD12G1138800, MD01G1201600, MD11G1144300, MD16G1217900, MD07G1140000, MD01G1122300, MD05G1119700

MapMan bin: Cytoskeleton organisation > microfilament network > actin polymerisation > actin-depolymerizing factor (ADF)
Identifier: 20.2.2.8
Parent bin: Cytoskeleton organisation > microfilament network > actin polymerisation
